# Solute transport > carrier-mediated transport > CPA superfamily > CPA-1 family

Organism: Glycine max
Source: MapMan bin assignment (PLAZA 5.0)

Solute transport > carrier-mediated transport > CPA superfamily > CPA-1 family > proton:cation antiporter (NHX) (10):
LOC100781280, LOC100787925, LOC100789667, LOC100790830, LOC100791224, LOC100810105, LOC100813332, LOC100814738, LOC100816746, NHX1

Solute transport > carrier-mediated transport > CPA superfamily > CPA-1 family > proton:lithium/sodium cation antiporter (SOS1) (1):
SOS1

Identifier: 24.2.8.1
Parent bin: Solute transport > carrier-mediated transport > CPA superfamily
Child terms with annotated genes: Solute transport > carrier-mediated transport > CPA superfamily > CPA-1 family > proton:cation antiporter (NHX) (10); Solute transport > carrier-mediated transport > CPA superfamily > CPA-1 family > proton:lithium/sodium cation antiporter (SOS1) (1)
